MapMan bin: Vesicle trafficking > post-Golgi trafficking > vesicle tethering > RAB-GTPase membrane association > RAB-GTPase geranylgeranyltransferase (RGT) complex > subunit beta
Species: Medicago truncatula
Database: MapMan bin assignment (PLAZA 5.0)
Identifier: 22.3.4.4.1.2
Parent bin: Vesicle trafficking > post-Golgi trafficking > vesicle tethering > RAB-GTPase membrane association > RAB-GTPase geranylgeranyltransferase (RGT) complex

Genes assigned to this bin (1):
- Medtr1g111160
